GDP-L-fucose biosynthesis via de novo pathway in Lacticaseibacillus manihotivorans DSM 13343 = JCM 12514

Class: Nucleotide-sugar biosynthesis. Proteins placed by automatic annotation (unreviewed entries).

Sub-pathway: GDP-L-fucose from GDP-alpha-D-mannose
Step 2 of 2: GDP-L-fucose synthase (EC 1.1.1.271). Genes: fcl (FD01_GL001198, A0A0R1QI79)
  GDP-beta-L-fucose + NADP(+) = GDP-4-dehydro-alpha-D-rhamnose + NADPH + H(+) [RHEA:18885]
